EMBL GEMs Massilia yuzhufengensis CGMCC 1 12041: Lipopolysaccharide Biosynthesis / Recycling
Organism: Massilia yuzhufengensis CGMCC 1 12041
58 reactions and 26 genes.
The model file names no subsystems; reactions are grouped by the subsystem or pathway that their identifiers have in BiGG, VMH, KEGG or MetaCyc, so a group may be only a fragment of its pathway.

1. 3-deoxy -D-manno-octulosonic -acid 8-phosphate synthase (KDOPS), EC 2.5.1.55
   D-Arabinose 5-phosphate + H2O + Phosphoenolpyruvate => 3-Deoxy-D-manno-octulosonate 8-phosphate + Phosphate  (cytosol)
   Genes: WP_091876730.1 or WP_091877017.1

2. 3-deoxy-manno-octulosonate-8-phosphatase (KDOPP), EC 3.1.3.45
   H2O + 3-Deoxy-D-manno-octulosonate 8-phosphate => 3-Deoxy-D-manno-2-octulosonate + Phosphate  (cytosol)
   Genes: WP_091875005.1

3. 3-deoxy-manno-octulosonate cytidylyltransferase (KDOCT2), EC 2.7.7.38
   CTP + 3-Deoxy-D-manno-2-octulosonate => CMP-3-deoxy-D-manno-octulosonate + Diphosphate  (cytosol)
   Genes: WP_091875125.1

4. 3-deoxy-D-manno-octulosonic acid transferase (MOAT), EC 2.4.99.12
   CMP-3-deoxy-D-manno-octulosonate + 2,3,2'3'-Tetrakis(beta-hydroxymyristoyl)-D-glucosaminyl-1,6-beta-D-glucosamine 1,4'-bisphosphate => CMP + H+ + KDO-lipid IV(A)  (cytosol)
   Genes: WP_091876448.1

5. 3-deoxy-D-manno-octulosonic acid transferase (MOAT2), EC 2.4.99.13
   CMP-3-deoxy-D-manno-octulosonate + KDO-lipid IV(A) => CMP + H+ + KDO(2)-lipid IV(A)  (cytosol)
   Genes: WP_091876448.1

6. Endotoxin Synthesis (lauroyl transferase) (EDTXS1), EC 2.3.1.241
   Dodecanoyl-ACP (n-C12:0ACP) + KDO(2)-lipid IV(A) => Acyl carrier protein + KDO(2)-lipid IV(A) with laurate  (cytosol)
   Genes: WP_091870265.1 or WP_091870268.1

7. UDP-N-acetylglucosamine acyltransferase (UAGAAT), EC 2.3.1.129
   (R)-3-Hydroxytetradecanoyl-[acyl-carrier protein] + UDP-N-acetyl-D-glucosamine <=> Acyl carrier protein + UDP-3-O-(3-hydroxytetradecanoyl)-N-acetylglucosamine  (cytosol)
   Genes: WP_091873458.1 or (WP_020653257.1 and WP_091873458.1)

8. UDP-3-O-acetylglucosamine deacetylase (UHGADA), EC 3.5.1.108
   H2O + UDP-3-O-(3-hydroxytetradecanoyl)-N-acetylglucosamine => Acetate + UDP-3-O-(3-hydroxytetradecanoyl)-D-glucosamine  (cytosol)
   Genes: WP_091876379.1

9. UDP-3-O-(3-hydroxymyristoyl)glucosamine acyltransferase (U23GAAT), EC 2.3.1.191
   (R)-3-Hydroxytetradecanoyl-[acyl-carrier protein] + UDP-3-O-(3-hydroxytetradecanoyl)-D-glucosamine => Acyl carrier protein + H+ + UDP-2,3-bis(3-hydroxytetradecanoyl)glucosamine  (cytosol)
   Genes: WP_091873461.1

10. Lipid A disaccaride synthase (LPADSS), EC 2.4.1.182
   2,3-Bis(3-hydroxytetradecanoyl)-beta-D-glucosaminyl 1-phosphate + UDP-2,3-bis(3-hydroxytetradecanoyl)glucosamine => H+ + Lipid A Disaccharide + UDP  (cytosol)
   Genes: WP_091873231.1

11. Tetraacyldisaccharide 4'kinase (TDSK), EC 2.7.1.130
   ATP + Lipid A Disaccharide => ADP + H+ + 2,3,2'3'-Tetrakis(beta-hydroxymyristoyl)-D-glucosaminyl-1,6-beta-D-glucosamine 1,4'-bisphosphate  (cytosol)
   Genes: WP_091875123.1

12. UDP-sugar hydrolase (USHD), EC 3.6.1.54
   H2O + UDP-2,3-bis(3-hydroxytetradecanoyl)glucosamine => 2 H+ + 2,3-Bis(3-hydroxytetradecanoyl)-beta-D-glucosaminyl 1-phosphate + UMP  (cytosol)
   Genes: WP_091870505.1

13. Endotoxin Synthesis (myristoyl transferase) (EDTXS2), EC 2.3.1.243
   KDO(2)-lipid IV(A) with laurate + Myristoyl-ACP (n-C14:0ACP) => Acyl carrier protein + KDO(2)-lipid (A)  (cytosol)

14. Heptosyltransferase I (LPS core synthesis) (HEPT1), EC 2.4
   ADP-L-glycero-D-manno-heptose + KDO(2)-lipid (A) => ADP + H+ + Heptosyl-kdo2-lipidA  (cytosol)
   Genes: WP_091876424.1

15. Heptosyltransferase II (LPS core synthesis) (HEPT2), EC 2
   ADP-L-glycero-D-manno-heptose + Heptosyl-kdo2-lipidA => ADP + H+ + Heptosyl-heptosyl-kdo2-lipidA  (cytosol)
   Genes: WP_091876317.1

16. Glucosyltransferase (LPS core synthesis) (glucosyl-(1->4Hep1)-heptosyl-(1->3)-heptosyl-(1->5)-kdo2-lipidA) (GLCTR4)
   Heptosyl-heptosyl-kdo2-lipidA + UDPglucose => H+ + UDP + Glucosyl-heptosyl-heptosyl-kdo2-lipidA  (cytosol)

17. Heptosyltransferase (LPS core synthesis) (heptosyl-(1->3Hep2)-glucosyl-(1->4Hep1)-heptosyl-(1->3)-heptosyl-(1->5)-kdo2-lipidA) (HEPT5)
   ADP-L-glycero-D-manno-heptose + Glucosyl-heptosyl-heptosyl-kdo2-lipidA => ADP + H+ + Heptosyl-glucosyl-heptosyl-heptosyl-kdo2-lipidA  (cytosol)

18. Geobacter metallireucens modelified lipid A transport via ABC system (periplasm) (GM1LIPAabcpp)
   ATP [cytosol] + H2O [cytosol] + Heptosyl-glucosyl-heptosyl-heptosyl-kdo2-lipidA [cytosol] => ADP [cytosol] + H+ [cytosol] + Phosphate [cytosol] + Heptosyl-glucosyl-heptosyl-heptosyl-kdo2-lipidA [periplasm]
   Genes: WP_091874984.1

19. 4-amino-4-deoxy-L-arabinotransferase (LPS lipid A modification, periplasmic face of membrane)) (LA4NTGM1pp)
   Undecaprenyl phosphate-4-amino-4-deoxy-L-arabinose + Heptosyl-glucosyl-heptosyl-heptosyl-kdo2-lipidA => Undecaprenyl phosphate + 4-Amino-4-deoxy-L-arabinose modified core oligosaccharide lipid A (G. metallireducens, variant 1)  (periplasm)

20. G. metallireducens core lipid A transport via ABC system (periplasm to extracellular) (GM1LIPAabctex)
   ATP [cytosol] + H2O [cytosol] + 4-Amino-4-deoxy-L-arabinose modified core oligosaccharide lipid A (G. metallireducens, variant 1) [periplasm] => ADP [cytosol] + H+ [cytosol] + Phosphate [cytosol] + 4-Amino-4-deoxy-L-arabinose modified core oligosaccharide lipid A (G. metallireducens, variant 1) [extracellular space]

21. Undecaprenyl phosphate transport (cytoplasm to periplasm) (UDCPPtppi)
   Undecaprenyl phosphate [periplasm] => Undecaprenyl phosphate [cytosol]

22. LPS heptose kinase I (LPS core synthesis) (HEPK1)
   ATP + Heptosyl-heptosyl-kdo2-lipidA => ADP + H+ + Phospho-heptosyl-heptosyl-kdo2-lipidA  (cytosol)

23. Heptosyltransferase III (LPS core synthesis) (HEPT3)
   ADP-L-glycero-D-manno-heptose + Phospho-heptosyl-heptosyl-kdo2-lipidA => ADP + H+ + Heptosyl-phospho-heptosyl-heptosyl-kdo2-lipidA  (cytosol)

24. LPS heptose kinase II (LPS core synthesis) (HEPK2)
   ATP + Heptosyl-phospho-heptosyl-heptosyl-kdo2-lipidA => ADP + H+ + Phospho-heptosyl-phospho-heptosyl-heptosyl-kdo2-lipidA  (cytosol)

25. 3-deoxy-D-manno-octulosonic acid transferase III (LPS core biosynthesis) (MOAT3C)
   CMP-3-deoxy-D-manno-octulosonate + Phospho-heptosyl-phospho-heptosyl-heptosyl-kdo2-lipidA => CMP + H+ + Kdo-phospho-heptosyl-phospho-heptosyl-heptosyl-kdo2-lipidA  (cytosol)

26. Rhamnosyltransferase I (LPS core biosynthesis) (RHAT1)
   DTDP-L-rhamnose + Kdo-phospho-heptosyl-phospho-heptosyl-heptosyl-kdo2-lipidA => DTDP + H+ + Inner core oligosaccharide lipid A (E coli)  (cytosol)

27. Glucosyltransferase I (LPS core synthesis) (GLCTR1)
   Inner core oligosaccharide lipid A (E coli) + UDPglucose => Glucosyl-inner core oligosaccharide lipid A + H+ + UDP  (cytosol)

28. Galactosyltransferase I (LPS core synthesis) (GALT1)
   Glucosyl-inner core oligosaccharide lipid A + UDPglucose => Galactosyl-glucosyl-inner core oligosaccharide lipid A + H+ + UDP  (cytosol)

29. Glucosyltransferase II (LPS core synthesis) (GLCTR2)
   Galactosyl-glucosyl-inner core oligosaccharide lipid A + UDPglucose => Glucosyl-galactosyl-glucosyl-inner core oligosaccharide lipid A + H+ + UDP  (cytosol)

30. Glucosyltransferase III (LPS core synthesis) (GLCTR3)
   Glucosyl-galactosyl-glucosyl-inner core oligosaccharide lipid A + UDPglucose => Glucosyl-glucosyl-galactosyl-glucosyl-inner core oligosaccharide lipid A + H+ + UDP  (cytosol)

31. Heptosyltransferase IV (LPS core synthesis) (HEPT4), EC 2.4.1.56
   ADP-L-glycero-D-manno-heptose + Glucosyl-glucosyl-galactosyl-glucosyl-inner core oligosaccharide lipid A => ADP + Core oligosaccharide lipid A + H+  (cytosol)

32. Core oligosaccharide lipid A transport via ABC system (periplasm) (COLIPAabcpp)
   ATP [cytosol] + Core oligosaccharide lipid A [cytosol] + H2O [cytosol] => ADP [cytosol] + H+ [cytosol] + Phosphate [cytosol] + Core oligosaccharide lipid A [periplasm]
   Genes: WP_091872965.1

33. Core oligosaccharide lipid A transport via vector (periplasm to extracellular) (COLIPAtex)
   Core oligosaccharide lipid A [periplasm] => Core oligosaccharide lipid A [extracellular space]

34. O16 anitgen (x4) ligase (periplasm) (O16A4Lpp)
   Core oligosaccharide lipid A + (O16 antigen)x4 undecaprenyl diphosphate => H+ + (O16 antigen)x4 core oligosaccharide lipid A + Undecaprenyl diphosphate  (periplasm)

35. O16 antigen (x4) core oligosaccharide lipid A transport (periplasm to extracellular) (O16A4COLIPAtex)
   (O16 antigen)x4 core oligosaccharide lipid A [periplasm] => (O16 antigen)x4 core oligosaccharide lipid A [extracellular space]

36. Lipid A transport via ABC system (periplasm) (LIPAabcpp)
   ATP [cytosol] + H2O [cytosol] + KDO(2)-lipid (A) [cytosol] => ADP [cytosol] + H+ [cytosol] + Phosphate [cytosol] + KDO(2)-lipid (A) [periplasm]
   Genes: WP_091872965.1 or WP_091874984.1

37. Phosphoethanolamine transferase (c-C16:1) (PETNT161pp)
   KDO(2)-lipid (A) + Phosphatidylethanolamine (dihexadec-9enoyl, n-C16:1) => 1,2-Diacyl-sn-glycerol (dihexadec-9-enoyl, n-C16:1) + Phosphoethanolamine KDO(2)-lipid (A)  (periplasm)
   Genes: WP_091872363.1

38. Phosphoethanolamine lipid A transport via vector (periplasm to extracellular) (ENLIPAtex)
   Phosphoethanolamine KDO(2)-lipid (A) [periplasm] => Phosphoethanolamine KDO(2)-lipid (A) [extracellular space]

39. Endotoxin Synthesis (palmitoleoyl ACP) (EDTXS3)
   Cis-hexadec-9-enoyl-[acyl-carrier protein] (n-C16:1) + KDO(2)-lipid IV(A) => Acyl carrier protein + KDO(2)-lipid IV(A) with palmitoleoyl  (cytosol)
   Genes: WP_091870265.1

40. Endotoxin Synthesis (myristoyl transferase) (EDTXS4)
   KDO(2)-lipid IV(A) with palmitoleoyl + Myristoyl-ACP (n-C14:0ACP) => Acyl carrier protein + Cold adapted KDO(2)-lipid (A)  (cytosol)

41. Lipid (cold) A transport via ABC system (periplasm) (LIPACabcpp)
   ATP [cytosol] + H2O [cytosol] + Cold adapted KDO(2)-lipid (A) [cytosol] => ADP [cytosol] + H+ [cytosol] + Phosphate [cytosol] + Cold adapted KDO(2)-lipid (A) [periplasm]
   Genes: WP_091872965.1

42. Cold lipid A transport via vector (periplasm to extracellular) (CLIPAtex)
   Cold adapted KDO(2)-lipid (A) [periplasm] => Cold adapted KDO(2)-lipid (A) [extracellular space]

43. Rhamanosyl-N-acetylglucosamyl-undecaprenyl diphosphate O-acetyltransferase (LPS O16 antigen biosynthesis) (O16AT)
   Acetyl-CoA + Rhamanosyl-N-acetylglucosamyl-undecaprenyl diphosphate => O-acetyl-rhamanosyl-N-acetylglucosamyl-undecaprenyl diphosphate + Coenzyme A  (cytosol)

44. Glucosyltransferase I (LPS O16 antigen biosynthesis) (O16GLCT1)
   O-acetyl-rhamanosyl-N-acetylglucosamyl-undecaprenyl diphosphate + UDPglucose => Glucosyl-O-acetyl-rhamanosyl-N-acetylglucosamyl-undecaprenyl diphosphate + H+ + UDP  (cytosol)

45. Galactofuranosyltransferase (LPS O16 antigen biosynthesis) (O16GALFT)
   Glucosyl-O-acetyl-rhamanosyl-N-acetylglucosamyl-undecaprenyl diphosphate + UDP-D-galacto-1,4-furanose => Galactofuranosyl-glucosyl-O-acetyl-rhamanosyl-N-acetylglucosamyl-undecaprenyl diphosphate + H+ + UDP  (cytosol)

46. Glucosyltransferase II (LPS O16 antigen biosynthesis) (O16GLCT2)
   Galactofuranosyl-glucosyl-O-acetyl-rhamanosyl-N-acetylglucosamyl-undecaprenyl diphosphate + UDPglucose => H+ + O16 antigen undecaprenyl diphosphate + UDP  (cytosol)

47. O16 antigen (flippase, cytoplasm to periplasm) (O16AUNDtpp)
   O16 antigen undecaprenyl diphosphate [cytosol] => O16 antigen undecaprenyl diphosphate [periplasm]

48. O16 antigen polymerase (periplasm) (O16AP1pp)
   2 O16 antigen undecaprenyl diphosphate => H+ + (O16 antigen)x2 undecaprenyl diphosphate + Undecaprenyl diphosphate  (periplasm)

49. O16 antigen polymerase (periplasm) (O16AP2pp)
   (O16 antigen)x2 undecaprenyl diphosphate + O16 antigen undecaprenyl diphosphate => H+ + (O16 antigen)x3 undecaprenyl diphosphate + Undecaprenyl diphosphate  (periplasm)

50. O16 antigen polymerase (periplasm) (O16AP3pp)
   (O16 antigen)x3 undecaprenyl diphosphate + O16 antigen undecaprenyl diphosphate => H+ + (O16 antigen)x4 undecaprenyl diphosphate + Undecaprenyl diphosphate  (periplasm)

51. Sedoheptulose 7-phosphate isomerase (S7PI), EC 5.3.1.28
   Sedoheptulose 7-phosphate => D-Glycero-D-manno-heptose 7-phosphate  (cytosol)
   Genes: WP_091869500.1 or WP_091874534.1

52. D-glycero-D-manno-heptose 7-phosphate kinase (GMHEPK)
   ATP + D-Glycero-D-manno-heptose 7-phosphate => ADP + D-Glycero-D-manno-heptose 1,7-bisphosphate + H+  (cytosol)
   Genes: WP_091876138.1

53. D-glycero-D-manno-heptose 1,7-bisphosphate phosphatase (GMHEPPA)
   D-Glycero-D-manno-heptose 1,7-bisphosphate + H2O => D-Glycero-D-manno-heptose 1-phosphate + Phosphate  (cytosol)
   Genes: WP_091874918.1

54. D-glycero-D-manno-hepose 1-phosphate adenyltransferase (GMHEPAT), EC 2.7.7.70
   ATP + D-Glycero-D-manno-heptose 1-phosphate + H+ => ADP-D-glycero-D-manno-heptose + Diphosphate  (cytosol)
   Genes: WP_091876138.1

55. ADP-D-glycero-D-manno-heptose epimerase (AGMHE), EC 5.1.3.20
   ADP-D-glycero-D-manno-heptose => ADP-L-glycero-D-manno-heptose  (cytosol)
   Genes: WP_091869991.1 or WP_091876316.1

56. UDP-glucuronate C-4'' decarboxylase (UDPGDC), EC 1.1.1.305
   Nicotinamide adenine dinucleotide + UDP-D-glucuronate => CO2 + Nicotinamide adenine dinucleotide - reduced + UDP-4-keto-pyranose  (cytosol)

57. UDP-4''-ketopentose:UDP-4-amino-4-deoxy-L-arabinose aminotransferase (UDPKAAT), EC 2.6.1.87
   L-Glutamate + UDP-4-keto-pyranose <=> 2-Oxoglutarate + Uridine 5''-diphospho-{beta}-4-deoxy-4-amino-L-arabinose  (cytosol)
   Genes: WP_091871211.1

58. Transport (cytoplasm to periplasm) (ULA4Ntppi)
   Undecaprenyl phosphate-4-amino-4-deoxy-L-arabinose [cytosol] => Undecaprenyl phosphate-4-amino-4-deoxy-L-arabinose [periplasm]

Genes: WP_091869991.1, WP_091876316.1, WP_091872965.1, WP_091870265.1, WP_091870268.1, WP_091874984.1, WP_091876138.1, WP_091874918.1, WP_091876424.1, WP_091876317.1, WP_091875125.1, WP_091875005.1, WP_091876730.1, WP_091877017.1, WP_091873231.1, WP_091876448.1, WP_091872363.1, WP_091869500.1, WP_091874534.1, WP_091875123.1, WP_091873461.1, WP_091873458.1, WP_020653257.1, WP_091871211.1, WP_091876379.1, WP_091870505.1